Organism: Nitrosospira lacus. Proteins placed by automatic annotation (unreviewed entries).

Sub-pathway: (R)-lactate from methylglyoxal
Step 1 of 2: lactoylglutathione lyase (EC 4.4.1.5). Genes: EBAPG3_003295 (A0A1W6SM75)
  (R)-S-lactoylglutathione = methylglyoxal + glutathione [RHEA:19069]
Step 2 of 2: hydroxyacylglutathione hydrolase (EC 3.1.2.6). Genes: gloB (EBAPG3_011015, A0A1W6SR40)
  an S-(2-hydroxyacyl)glutathione + H2O = a 2-hydroxy carboxylate + glutathione + H(+) [RHEA:21864]

Pathway: methylglyoxal degradation (secondary metabolite metabolism) in Nitrosospira lacus.
